Endocytosis - Dasypus novemcinctus (nine-banded armadillo)
KEGG pathway dnm04144
Organism: Dasypus novemcinctus (nine-banded armadillo) (Eukaryotes > Animals > Mammals > other Eutheria)
Derived from the reference map by orthology, which does not show that the pathway is active here.
Class: Cellular Processes > Transport and catabolism

Endocytosis is a mechanism for cells to remove ligands, nutrients, and plasma membrane (PM) proteins, and lipids from the cell surface, bringing them into the cell interior. Transmembrane proteins entering through clathrin-dependent endocytosis (CDE) have sequences in their cytoplasmic domains that bind to the APs (adaptor-related protein complexes) and enable their rapid removal from the PM. In addition to APs and clathrin, there are numerous accessory proteins including dynamin. Depending on the various proteins that enter the endosome membrane, these cargoes are sorted to distinct destinations. Some cargoes, such as nutrient receptors, are recycled back to the PM. Ubiquitylated membrane proteins, such as activated growth-factor receptors, are sorted into intraluminal vesicles and eventually end up in the lysosome lumen via multivesicular endosomes (MVEs). There are distinct mechanisms of clathrin-independent endocytosis (CIE) depending upon the cargo and the cell type.

[Interactions and regulation (reference wiring, genes placed by orthology)]
* TGFBR1/TGFBR2 phosphorylates SMAD2/SMAD3.
* The complex of SH3KBP1 + SH3GL3 group (SH3GL3, SH3GL1, SH3GL2, SH3GLB1, SH3GLB2) + CBL/CBLB/CBLC binds EGFR group (EGFR, PDGFRA, FGFR2, FGFR3, FGFR4, IGF1R).
* The complex of EPN3/EPN2/EPN1 + EPS15L1/EPS15 binds EGFR group.
* The complex of CLTA group (CLTA, CLTB, CLTCL1, CLTC) + AP2A1 group (AP2A1, AP2A2, AP2B1, AP2M1, AP2S1) binds EHD2.
* CBL group (CBL, CBLB, CBLC, NEDD4, NEDD4L, MDM2, TRAF6, RNF41, ITCH, SMURF1, SMURF2, WWP1) ubiquitinates EGFR group.
* The complex of LDLRAP1 + DAB2 binds LDLR.
* The complex of GRK1 group (GRK1, GRK2, GRK3, GRK4, GRK5, GRK6) + ARRB1/ARRB2 phosphorylates CCR5 group (CCR5, CXCR1, CXCR4, 101441256 [CXCR2]).
* RHOA/101443396 [RHOA] binds IL2RA/IL2RB/IL2RG.
* SRC phosphorylates CAV1/CAV2/CAV3.
* EHD3 binds RBSN.
* RBSN binds RAB4A and EHD1.
* RAB4A binds RUFY1/RUFY2.
* EHD1 binds RAB11FIP5/RAB11FIP1/RAB11FIP2.
* RAB11FIP5/RAB11FIP1/RAB11FIP2 binds RAB11A/RAB11B.
* VPS45 binds RBSN.
* CHMP5 binds VPS4A/VPS4B.
* VPS4A/VPS4B binds VTA1.
* CHMP7 binds CHMP4A/CHMP4B/CHMP4C.
* CHMP4A/CHMP4B/CHMP4C binds PDCD6IP.
* CHMP1B/CHMP1A binds the complex of VPS4A/VPS4B + VTA1 and CHMP2A/CHMP2B.
* HGS binds STAM2/STAM.
* MVB12A/MVB12B binds PDCD6IP.

[Genes]
* ARPC1B (101410749): actin-related protein 2/3 complex subunit 1B [K05757]
* IL2RA (101410814): interleukin-2 receptor subunit alpha [K05068]
* ARAP2 (101410888): arf-GAP with Rho-GAP domain, ANK repeat and PH domain-containing protein 2 isoform X3 [K18440]
* HSPA8 (101411149): heat shock cognate 71 kDa protein [K03283]
* 101411165: MHC class I antigen [K06751]
* 101411454: MHC class I antigen [K06751]
* TGFBR1 (101411588): TGF-beta receptor type-1 [K04674; EC 2.7.11.30]
* WIPF1 (101411602): WAS/WASL-interacting protein family member 1 [K19475]
* NEDD4L (101411641): E3 ubiquitin-protein ligase NEDD4-like isoform X2 [K13305; EC 2.3.2.26]
* LDLR (101411649): low-density lipoprotein receptor [K12473]
* 101411831: MHC class I antigen [K06751]
* 101411922: PH and SEC7 domain-containing protein 3 [K12494]
* EHD4 (101411946): EH domain-containing protein 4 [K12477]
* EPN3 (101412086): LOW QUALITY PROTEIN: epsin-3 [K12471]
* ACAP3 (101412124): LOW QUALITY PROTEIN: arf-GAP with coiled-coil, ANK repeat and PH domain-containing protein 3 [K12489]
* 101412139: MHC class I antigen [K06751]
* GIT2 (101412217): LOW QUALITY PROTEIN: ARF GTPase-activating protein GIT2 [K12487]
* FGFR2 (101412269): fibroblast growth factor receptor 2 isoform X1 [K05093; EC 2.7.10.1]
* AMPH (101412354): LOW QUALITY PROTEIN: amphiphysin [K12562]
* CBLC (101412407): E3 ubiquitin-protein ligase CBL-C [K22518; EC 2.3.2.27]
* 101412468: MHC class I antigen [K06751]
* 101412608: MHC class I antigen [K06751]
* 101412902: MHC class I antigen [K06751]
* ARAP1 (101412946): LOW QUALITY PROTEIN: arf-GAP with Rho-GAP domain, ANK repeat and PH domain-containing protein 1 [K18439]
* STAMBP (101413119): STAM-binding protein [K11866; EC 3.4.19.12]
* EPS15L1 (101413203): uncharacterized protein LOC101413203 [K12472]
* GBF1 (101413220): Golgi-specific brefeldin A-resistance guanine nucleotide exchange factor 1 isoform X1 [K18443]
* RHOA (101413434): transforming protein RhoA [K04513]
* 101413764: MHC class I antigen [K06751]
* ARFGAP3 (101413900): ADP-ribosylation factor GTPase-activating protein 3 [K12493]
* RAB11FIP5 (101414114): rab11 family-interacting protein 5 isoform X2 [K12484]
* DAB2 (101414141): disabled homolog 2 isoform X1 [K12475]
* GRK1 (101414151): rhodopsin kinase [K00909; EC 2.7.11.14]
* 101414493: MHC class I antigen [K06751]
* HSPA6 (101414850): heat shock 70 kDa protein 6 [K03283]
* PML (101415116): protein PML isoform X1 [K10054; EC 2.3.2.-]
* 101415212: MHC class I antigen [K06751]
* SNX12 (101415325): sorting nexin-12 [K17918]
* ASAP2 (101415379): arf-GAP with SH3 domain, ANK repeat and PH domain-containing protein 2 [K12488]
* 101415391: MHC class I antigen [K06751]
* IQSEC3 (101415531): IQ motif and SEC7 domain-containing protein 3 [K12495]
* RAB5B (101415602): ras-related protein Rab-5B [K07888]
* ARAP3 (101415638): arf-GAP with Rho-GAP domain, ANK repeat and PH domain-containing protein 3 isoform X2 [K12490]
* PSD (101415718): PH and SEC7 domain-containing protein 1 [K12494]
* ACAP2 (101415748): arf-GAP with coiled-coil, ANK repeat and PH domain-containing protein 2 isoform X2 [K12489]
* CYTH2 (101415773): cytohesin-2 [K18441]
* 101415823: MHC class I antigen [K06751]
* 101415824: MHC class I antigen [K06751]
* SNX5 (101415951): sorting nexin-5 [K17920]
* CLTCL1 (101416022): clathrin heavy chain 2 [K04646]
* DNM2 (101416463): dynamin-2 [K23484; EC 3.6.5.5]
* VPS4A (101416497): vacuolar protein sorting-associated protein 4A [K12196]
* CHMP5 (101416571): charged multivesicular body protein 5 [K12198]
* IGF1R (101416767): insulin-like growth factor 1 receptor [K05087; EC 2.7.10.1]
* AGAP2 (101417033): arf-GAP with GTPase, ANK repeat and PH domain-containing protein 2 isoform X1 [K17848]
* 101417169: LOW QUALITY PROTEIN: ADP-ribosylation factor 2-like [K07937]
* SNX4 (101417486): sorting nexin-4 [K17919]
* SH3GL3 (101417532): endophilin-A3 isoform X1 [K11247]
* AP2A1 (101417548): AP-2 complex subunit alpha-1 [K11824]
* SNF8 (101417673): vacuolar-sorting protein SNF8 isoform X2 [K12188]
* CBL (101417843): E3 ubiquitin-protein ligase CBL isoform X1 [K04707; EC 2.3.2.27]
* AP2M1 (101418348): AP-2 complex subunit mu [K11826]
* 101418447: folate receptor [K13649]
* SNX2 (101418453): sorting nexin-2 [K17917]
* MDM2 (101418463): E3 ubiquitin-protein ligase Mdm2 isoform X1 [K06643; EC 2.3.2.27]
* 101418741: MHC class I antigen [K06751]
* CBLB (101418752): E3 ubiquitin-protein ligase CBL-B isoform X2 [K22517; EC 2.3.2.27]
* ARPC3 (101418884): actin-related protein 2/3 complex subunit 3 [K05756]
* 101418894: folate receptor [K13649]
* PDCD6IP (101418997): programmed cell death 6-interacting protein isoform X1 [K12200]
* VPS37D (101419132): LOW QUALITY PROTEIN: vacuolar protein sorting-associated protein 37D [K12185]
* EPS15 (101419342): epidermal growth factor receptor substrate 15 isoform X3 [K12472]
* 101419419: MHC class I antigen [K06751]
* HRAS (101419480): GTPase HRas isoform X1 [K02833]
* 101419752: heat shock-related 70 kDa protein 2-like [K03283]
* 101420025: heat shock 70 kDa protein 1-like [K03283]
* 101420076: folate receptor [K13649]
* WASHC1 (101420089): WASH complex subunit 1 [K18461]
* EPN2 (101420200): epsin-2 isoform X1 [K12471]
* ACTR3B (101420224): actin-related protein 3B isoform X2 [K18584]
* VPS45 (101420226): vacuolar protein sorting-associated protein 45 isoform X1 [K12479]
* SNX32 (101420231): sorting nexin-32 [K17920]
* ACAP1 (101420296): arf-GAP with coiled-coil, ANK repeat and PH domain-containing protein 1 [K12489]
* AP2S1 (101420387): AP-2 complex subunit sigma [K11827]
* GRK4 (101420405): G protein-coupled receptor kinase 4 isoform X1 [K08291; EC 2.7.11.16]
* NEDD4 (101420729): E3 ubiquitin-protein ligase NEDD4 [K10591; EC 2.3.2.26]
* CLTA (101420788): clathrin light chain A isoform X1 [K04644]
* 101420800: MHC class I antigen [K06751]
* WASL (101420825): neural Wiskott-Aldrich syndrome protein [K23612]
* ACTR3 (101420876): actin-related protein 3 [K18584]
* PIP5K1C (101420980): LOW QUALITY PROTEIN: phosphatidylinositol 4-phosphate 5-kinase type-1 gamma [K00889; EC 2.7.1.68]
* ARFGAP2 (101421225): ADP-ribosylation factor GTPase-activating protein 2 isoform X1 [K12493]
* SMAP2 (101421319): stromal membrane-associated protein 2 [K12486]
* ZFYVE27 (101421364): protrudin isoform X4 [K19368]
* RAB11FIP3 (101421398): LOW QUALITY PROTEIN: rab11 family-interacting protein 3 [K12485]
* CYTH3 (101421521): cytohesin-3 isoform X1 [K18441]
* 101421532: MHC class I antigen [K06751]
* CDC42 (101421534): cell division control protein 42 homolog isoform X1 [K04393]
* SNX3 (101422048): sorting nexin-3 [K17918]
* 101422259: MHC class I antigen [K06751]
* ARF4 (101422460): ADP-ribosylation factor 4 [K07939]
* 101422560: MHC class I antigen [K06751]
* RNF41 (101422625): E3 ubiquitin-protein ligase NRDP1 [K11981; EC 2.3.2.27]
* PARD3 (101422709): partitioning defective 3 homolog isoform X1 [K04237]
* 101422917: MHC class I antigen [K06751]
* WASHC5 (101422947): WASH complex subunit 5 [K18464]
* SNX6 (101423518): sorting nexin-6 [K17920]
* VPS36 (101423675): vacuolar protein-sorting-associated protein 36 isoform X1 [K12190]
* RAB11FIP1 (101423679): rab11 family-interacting protein 1 isoform X1 [K12484]
* 101424334: MHC class I antigen [K06751]
* VTA1 (101424395): vacuolar protein sorting-associated protein VTA1 homolog [K12199]
* RAB5A (101424456): ras-related protein Rab-5A [K07887]
* VPS26B (101424536): vacuolar protein sorting-associated protein 26B [K18466]
* SH3GL1 (101424641): endophilin-A2 [K11247]
* SNX1 (101424675): sorting nexin-1 [K17917]
* 101424781: MHC class I antigen [K06751]
* CAPZA3 (101424880): F-actin-capping protein subunit alpha-3 [K10364]
* RUFY1 (101425039): RUN and FYVE domain-containing protein 1 isoform X1 [K12482]
* DNM3 (101425172): dynamin-3 [K01528; EC 3.6.5.5]
* 101425321: phosphatidylinositol 4-phosphate 5-kinase type-1 alpha [K00889; EC 2.7.1.68]
* CHMP3 (101425407): charged multivesicular body protein 3 [K12193]
* SH3GLB1 (101425550): endophilin-B1 isoform X1 [K11248]
* 101425573: LOW QUALITY PROTEIN: actin-related protein 2/3 complex subunit 1A-like [K05757]
* ARF5 (101426211): ADP-ribosylation factor 5 [K07940]
* SRC (101426457): proto-oncogene tyrosine-protein kinase Src [K05704; EC 2.7.10.2]
* CHMP1B (101426497): charged multivesicular body protein 1b [K12197]
* RAB11FIP2 (101426512): rab11 family-interacting protein 2 isoform X1 [K12484]
* FGFR4 (101426561): fibroblast growth factor receptor 4 [K05095; EC 2.7.10.1]
* 101426756: MHC class I antigen [K06751]
* KIF5C (101426868): kinesin heavy chain [K10396; EC 5.6.1.3]
* PIP5KL1 (101426938): phosphatidylinositol 4-phosphate 5-kinase-like protein 1 isoform X1 [K13712; EC 2.7.1.68]
* 101427038: MHC class I antigen [K06751]
* LDLRAP1 (101427041): low density lipoprotein receptor adapter protein 1 [K12474]
* WASHC4 (101427315): WASH complex subunit 4 [K18465]
* 101427325: MHC class I antigen [K06751]
* EHD2 (101427603): EH domain-containing protein 2 [K12469]
* FGFR3 (101428113): fibroblast growth factor receptor 3 isoform X1 [K05094; EC 2.7.10.1]
* ASAP1 (101428236): LOW QUALITY PROTEIN: arf-GAP with SH3 domain, ANK repeat and PH domain-containing protein 1 [K12488]
* PRKCZ (101428270): protein kinase C zeta type [K18952; EC 2.7.11.13]
* PDGFRA (101428297): LOW QUALITY PROTEIN: platelet-derived growth factor receptor alpha [K04363; EC 2.7.10.1]
* 101428513: MHC class I antigen [K06751]
* ARRB1 (101428693): beta-arrestin-1 isoform X5 [K04439]
* 101428809: MHC class I antigen [K06751]
* RUFY2 (101428840): RUN and FYVE domain-containing protein 2 isoform X2 [K12482]
* 101428848: vacuolar protein sorting-associated protein 28 homolog [K12184]
* GRK2 (101428937): LOW QUALITY PROTEIN: beta-adrenergic receptor kinase 1 [K00910; EC 2.7.11.15]
* SMAD2 (101429090): mothers against decapentaplegic homolog 2 [K04500]
* CHMP6 (101429295): charged multivesicular body protein 6 [K12195]
* WWP1 (101429327): NEDD4-like E3 ubiquitin-protein ligase WWP1 isoform X2 [K05633; EC 2.3.2.26]
* SPART (101429722): spartin isoform X1 [K19366]
* ARFGEF2 (101429761): brefeldin A-inhibited guanine nucleotide-exchange protein 2 [K18442]
* ARF3 (101429811): ADP-ribosylation factor 3 [K07938]
* TFRC (101429828): transferrin receptor protein 1 [K06503]
* RAB11FIP4 (101429995): rab11 family-interacting protein 4 isoform X1 [K12485]
* EHD3 (101430002): EH domain-containing protein 3 [K12476]
* TGFBR2 (101430016): TGF-beta receptor type-2 [K04388; EC 2.7.11.30]
* 101430113: MHC class I antigen [K06751]
* 101430252: MHC class I antigen [K06751]
* ITCH (101430618): E3 ubiquitin-protein ligase Itchy homolog isoform X1 [K05632; EC 2.3.2.26]
* CAV3 (101430628): caveolin-3 [K12959]
* ASAP3 (101430699): LOW QUALITY PROTEIN: arf-GAP with SH3 domain, ANK repeat and PH domain-containing protein 3 [K12488]
* EHD1 (101430952): EH domain-containing protein 1 [K12483]
* HGS (101431016): hepatocyte growth factor-regulated tyrosine kinase substrate isoform X1 [K12182]
* MVB12A (101431129): multivesicular body subunit 12A [K12186]
* IGF2R (101431452): cation-independent mannose-6-phosphate receptor isoform X1 [K06564]
* 101432034: MHC class I antigen [K06751]
* VPS35 (101432128): vacuolar protein sorting-associated protein 35 [K18468]
* TSG101 (101432193): tumor susceptibility gene 101 protein isoform X1 [K12183]
* USP8 (101432361): ubiquitin carboxyl-terminal hydrolase 8 [K11839; EC 3.4.19.12]
* DNM1 (101432656): dynamin-1 [K01528; EC 3.6.5.5]
* 101432742: MHC class I antigen [K06751]
* RAB11B (101432817): ras-related protein Rab-11B [K07905]
* IST1 (101433121): IST1 homolog isoform X1 [K19476]
* GRK3 (101433169): beta-adrenergic receptor kinase 2 [K00910; EC 2.7.11.15]
* ARF6 (101433245): ADP-ribosylation factor 6 [K07941]
* CLTB (101433636): clathrin light chain B [K04645]
* DNAJC6 (101433658): putative tyrosine-protein phosphatase auxilin [K09526]
* ARPC5L (101434191): actin-related protein 2/3 complex subunit 5-like protein [K05754]
* RABEP1 (101434231): rab GTPase-binding effector protein 1 [K12480]
* AP2B1 (101434362): AP-2 complex subunit beta [K11825]
* CCR5 (101434490): C-C chemokine receptor type 5 [K04180]
* STAM2 (101434564): signal transducing adapter molecule 2 isoform X1 [K04705]
* KIF5A (101434771): kinesin heavy chain [K10396; EC 5.6.1.3]
* VPS29 (101434795): vacuolar protein sorting-associated protein 29 isoform X1 [K18467]
* GRK5 (101434874): G protein-coupled receptor kinase 5 [K08291; EC 2.7.11.16]
* WIPF2 (101434932): WAS/WASL-interacting protein family member 2 isoform X1 [K19475]
* PSD2 (101435172): PH and SEC7 domain-containing protein 2 [K12494]
* SH3KBP1 (101435239): SH3 domain-containing kinase-binding protein 1 isoform X1 [K12470]
* 101435448: MHC class I antigen [K06751]
* 101435675: MHC class I antigen [K06751]
* ARPC1A (101435756): actin-related protein 2/3 complex subunit 1A [K05757]
* RAB22A (101435786): ras-related protein Rab-22A isoform X2 [K07891]
* CAV2 (101435788): caveolin-2 [K12958]
* KIF5B (101435822): kinesin-1 heavy chain [K10396; EC 5.6.1.3]
* CAPZB (101436140): F-actin-capping protein subunit beta [K10365]
* CAV1 (101436211): caveolin-1 [K06278]
* SPG21 (101436409): maspardin [K19367]
* CHMP2A (101436670): charged multivesicular body protein 2a [K12191]
* RAB11A (101437080): ras-related protein Rab-11A [K07904]
* IL2RG (101437298): cytokine receptor common subunit gamma isoform X1 [K05070]
* WASHC2C (101437492): WASH complex subunit 2C isoform X1 [K18462]
* 101437850: MHC class I antigen [K06751]
* PSD4 (101437889): PH and SEC7 domain-containing protein 4 isoform X2 [K12494]
* CAPZA2 (101438046): LOW QUALITY PROTEIN: F-actin-capping protein subunit alpha-2 [K10364]
* SMAP1 (101438342): stromal membrane-associated protein 1 isoform X1 [K12486]
* ARPC5 (101438370): actin-related protein 2/3 complex subunit 5 [K05754]
* 101438484: MHC class I antigen [K06751]
* TRAF6 (101438500): TNF receptor-associated factor 6 [K03175; EC 2.3.2.27]
* SH3GL2 (101438626): endophilin-A1 [K11247]
* VPS25 (101438790): vacuolar protein-sorting-associated protein 25 [K12189]
* CHMP7 (101438798): charged multivesicular body protein 7 [K15053]
* VPS4B (101438946): vacuolar protein sorting-associated protein 4B [K12196]
* WIPF3 (101438979): WAS/WASL-interacting protein family member 3 [K19475]
* 101439095: MHC class I antigen [K06751]
* VPS26A (101439102): LOW QUALITY PROTEIN: vacuolar protein sorting-associated protein 26A [K18466]
* BIN1 (101439131): myc box-dependent-interacting protein 1 isoform X1 [K12562]
* 101439136: MHC class I antigen [K06751]
* RAB7A (101439272): ras-related protein Rab-7a [K07897; EC 3.6.5.2]
* SMURF1 (101439273): E3 ubiquitin-protein ligase SMURF1 [K04678; EC 2.3.2.26]
* PIP5K1B (101439384): phosphatidylinositol 4-phosphate 5-kinase type-1 beta [K00889; EC 2.7.1.68]
* CAPZA1 (101439402): F-actin-capping protein subunit alpha-1 [K10364]
* 101439564: MHC class I antigen [K06751]
* ARPC2 (101439790): actin-related protein 2/3 complex subunit 2 [K05758]
* SMURF2 (101439956): E3 ubiquitin-protein ligase SMURF2 isoform X1 [K04678; EC 2.3.2.26]
* SH3GLB2 (101440005): endophilin-B2 isoform X4 [K21269]
* ARFGEF1 (101440022): brefeldin A-inhibited guanine nucleotide-exchange protein 1 [K18442]
* CHMP4A (101440316): transmembrane 9 superfamily member 1 isoform X2 [K12194]
* CXCR4 (101440322): C-X-C chemokine receptor type 4 [K04189]
* IL2RB (101440447): interleukin-2 receptor subunit beta [K05069]
* CHMP2B (101440465): charged multivesicular body protein 2b [K12192]
* ZFYVE9 (101440572): zinc finger FYVE domain-containing protein 9 [K04679]
* EPN1 (101440704): epsin-1 [K12471]
* CXCR1 (101440815): C-X-C chemokine receptor type 1 [K04175]
* RAB5C (101440834): ras-related protein Rab-5C [K07889]
* PARD6B (101441030): partitioning defective 6 homolog beta [K06093]
* ACTR2 (101441119): actin-related protein 2 [K17260]
* 101441256: C-X-C chemokine receptor type 2 [K05050]
* IQSEC2 (101441518): LOW QUALITY PROTEIN: IQ motif and SEC7 domain-containing protein 2 [K12495]
* PARD6G (101441656): partitioning defective 6 homolog gamma [K06093]
* MVB12B (101441665): multivesicular body subunit 12B isoform X3 [K12186]
* 101441690: MHC class I antigen [K06751]
* 101441754: phospholipase D1-like [K01115; EC 3.1.4.4]
* VPS37B (101441862): vacuolar protein sorting-associated protein 37B [K12185]
* STAM (101442216): signal transducing adapter molecule 1 isoform X1 [K04705]
* 101442251: MHC class I antigen [K06751]
* 101442557: MHC class I antigen [K06751]
* 101442654: MHC class I antigen [K06751]
* 101442691: MHC class I antigen [K06751]
* CHMP1A (101442741): charged multivesicular body protein 1a [K12197]
* 101442840: MHC class I antigen [K06751]
* VPS37A (101442858): vacuolar protein sorting-associated protein 37A [K12185]
* AP2A2 (101442890): AP-2 complex subunit alpha-2 isoform X2 [K11824]
* GIT1 (101443022): ARF GTPase-activating protein GIT1 [K05737]
* CYTH1 (101443219): cytohesin-1 isoform X1 [K18441]
* RBSN (101443266): rabenosyn-5 [K12481]
* EEA1 (101443361): early endosome antigen 1 isoform X3 [K12478]
* 101443396: transforming protein RhoA-like isoform X1 [K04513]
* 101443652: LOW QUALITY PROTEIN: F-actin-capping protein subunit alpha-1-like [K10364]
* RAB31 (101443663): ras-related protein Rab-31 [K07891]
* CLTC (101443941): clathrin heavy chain 1 [K04646]
* WASHC3 (101444285): WASH complex subunit 3 isoform X1 [K18463]
* GRK6 (101444381): G protein-coupled receptor kinase 6 [K08291; EC 2.7.11.16]
* 101444673: MHC class I antigen [K06751]
* 101444704: MHC class I antigen [K06751]
* CYTH4 (101445050): cytohesin-4 [K18441]
* 101445227: MHC class I antigen [K06751]
* PARD6A (101445775): partitioning defective 6 homolog alpha isoform X2 [K06093]
* IQSEC1 (101445880): IQ motif and SEC7 domain-containing protein 1 isoform X2 [K12495]
* PLD2 (101445951): phospholipase D2 [K01115; EC 3.1.4.4]
* ZFYVE16 (101446043): LOW QUALITY PROTEIN: zinc finger FYVE domain-containing protein 16 [K04679]
* CHMP4C (101446101): charged multivesicular body protein 4c [K24782]
* ARF1 (101446137): ADP-ribosylation factor 1 [K07937]
* ARRB2 (101446221): beta-arrestin-2 isoform X1 [K04439]
* 101446223: MHC class I antigen [K06751]
* ARFGAP1 (101446429): ADP-ribosylation factor GTPase-activating protein 1 isoform X1 [K12492]
* VPS37C (101446693): vacuolar protein sorting-associated protein 37C isoform X1 [K12185]
* RAB10 (101446708): ras-related protein Rab-10 [K07903]
* RAB4A (101446930): ras-related protein Rab-4A isoform X1 [K07879]
* SMAD3 (101447050): mothers against decapentaplegic homolog 3 isoform X2 [K23605]
* 101447227: MHC class I antigen [K06751]
* CHMP4B (101447694): charged multivesicular body protein 4b [K12194]
* PRKCI (101447889): protein kinase C iota type [K06069; EC 2.7.11.13]
* 101447902: Ras-related protein Rab-7A [K07897; EC 3.6.5.2]
* 105744147: MHC class I antigen [K06751]
* ARPC4 (105745582): actin-related protein 2/3 complex subunit 4 [K05755]
* EGFR (105746538): epidermal growth factor receptor [K04361; EC 2.7.10.1]
* 111758663: MHC class I antigen [K06751]
* 111764096: arf-GAP with GTPase, ANK repeat and PH domain-containing protein 2-like [K12491]

[Compounds on the reference map, across all species]
GDP; GTP; 1-Phosphatidyl-1D-myo-inositol 3-phosphate; 1-Phosphatidyl-D-myo-inositol 4,5-bisphosphate; Phosphatidylinositol-3,4,5-trisphosphate; 1-Phosphatidyl-1D-myo-inositol 3,5-bisphosphate

[Related pathways]
* Cytokine-cytokine receptor interaction; Phosphatidylinositol signaling system; SNARE interactions in vesicular transport; Lysosome; TGF-beta signaling pathway
